One subsystem of phaeogem Laminaria digitata MALE, a genome-scale metabolic model of Laminaria digitata: 7 reactions and 103 genes.

- (2R,3S)-β-methylmalyl-CoA <-> 2-methylfumaryl-CoA + H2O in the cytosol. RXN-8960, encoded by L_digitata_M_contig114924_1_1.
- 2-methylfumaryl-CoA <-> 3-methylfumaryl-CoA in the cytosol. mesaconyl-C1-CoA C4-CoA transferase, encoded by L_digitata_M_contig105553_1_1.
- 3-methylfumaryl-CoA + H2O -> (3S)-citramalyl-CoA in the cytosol. (3S)-citramalyl-CoA hydro-lyase (mesaconyl-C4-CoA-forming), encoded by (L_digitata_M_contig96529_1_1) or (L_digitata_M_contig113184_1_1) or (L_digitata_M_contig135711_1_1).
- (3S)-citramalyl-CoA -> pyruvate + acetyl-CoA in the cytosol. (3S)-Citramalyl-CoA pyruvate-lyase, encoded by (L_digitata_M_contig37024_1_1) or (L_digitata_M_contig148385_1_1).
- acetyl-CoA + a [carboxyl-carrier protein dimer]-N6-carboxybiotinyl-L-lysine -> malonyl-CoA + a [biotin carboxyl-carrier-protein dimer]-N6-biotinyl-L-lysine in the cytosol. RXN0-5055, encoded by (L_digitata_M_contig79320_1_1 and L_digitata_M_contig22254_1_1) or (L_digitata_M_contig8924_1_4 and L_digitata_M_contig46360_1_1 and L_digitata_M_contig30842_1_1 and L_digitata_M_contig42120_1_1 and L_digitata_M_contig52445_1_1 and L_digitata_M_contig94032_1_1) or (L_digitata_M_contig8061_1_1) or (L_digitata_M_contig35375_1_1) or (L_digitata_M_contig7130_1_1) or (L_digitata_M_contig4707_1_1 and L_digitata_M_contig7191_3_1 and L_digitata_M_contig140318_1_1 and L_digitata_M_contig71370_1_1 and L_digitata_M_contig141427_1_1 and L_digitata_M_contig126027_1_1) or (L_digitata_M_contig4116_1_2) or (L_digitata_M_contig75203_1_1 and L_digitata_M_contig88356_1_1 and L_digitata_M_contig98604_1_1) or (L_digitata_M_contig72689_1_1 and L_digitata_M_contig55011_1_1) or (L_digitata_M_contig84494_1_1) or (L_digitata_M_contig4707_2_1) or (L_digitata_M_contig22254_1_1) or (L_digitata_M_contig46360_1_1 and L_digitata_M_contig52445_1_1 and L_digitata_M_contig30842_1_1) or (L_digitata_M_contig88356_1_1) or (L_digitata_M_contig16293_1_1) or (L_digitata_M_contig46360_1_1 and L_digitata_M_contig30842_1_1) or (L_digitata_M_contig105381_1_1) or (L_digitata_M_contig71370_1_1 and L_digitata_M_contig7191_3_1) or (L_digitata_M_contig75203_1_1) or (L_digitata_M_contig126027_1_1) or (L_digitata_M_contig25464_1_1) or (L_digitata_M_contig139116_1_1 and L_digitata_M_contig90051_2_1 and L_digitata_M_contig104653_2_1 and L_digitata_M_contig104847_1_1) or (L_digitata_M_contig6941_1_1) or (L_digitata_M_contig140318_1_1 and L_digitata_M_contig4707_1_1) or (L_digitata_M_contig7191_3_1) or (L_digitata_M_contig6941_2_2) or (L_digitata_M_contig126858_1_1 and L_digitata_M_contig104499_2_1) or (L_digitata_M_contig73812_1_1 and L_digitata_M_contig62412_1_1 and L_digitata_M_contig4707_2_1) or (L_digitata_M_contig16293_2_1) or (L_digitata_M_contig52390_1_1) or (L_digitata_M_contig29157_1_1) or (L_digitata_M_contig29157_2_1) or (L_digitata_M_contig30842_1_1) or (L_digitata_M_contig75203_1_1 and L_digitata_M_contig88356_1_1) or (L_digitata_M_contig50759_2_1) or (L_digitata_M_contig4116_1_2 and L_digitata_M_contig29157_2_1) or (L_digitata_M_contig34551_2_1 and L_digitata_M_contig43431_1_2) or (L_digitata_M_contig72689_1_1 and L_digitata_M_contig55011_1_1 and L_digitata_M_contig25464_1_1 and L_digitata_M_contig7130_1_1) or (L_digitata_M_contig141427_1_1 and L_digitata_M_contig126027_1_1) or (L_digitata_M_contig5721_1_2) or (L_digitata_M_contig140180_1_1) or (L_digitata_M_contig4707_1_1 and L_digitata_M_contig7191_3_1 and L_digitata_M_contig140318_1_1 and L_digitata_M_contig62412_1_1 and L_digitata_M_contig73812_1_1 and L_digitata_M_contig71370_1_1 and L_digitata_M_contig141427_1_1 and L_digitata_M_contig126027_1_1 and L_digitata_M_contig4707_2_1) or (L_digitata_M_contig52220_1_1 and L_digitata_M_contig16293_2_1 and L_digitata_M_contig8061_1_1 and L_digitata_M_contig68083_1_1 and L_digitata_M_contig4116_1_2 and L_digitata_M_contig31595_1_1 and L_digitata_M_contig30842_1_1 and L_digitata_M_contig42120_1_1 and L_digitata_M_contig76845_1_1 and L_digitata_M_contig52445_1_1 and L_digitata_M_contig16293_1_1 and L_digitata_M_contig94032_1_1 and L_digitata_M_contig50759_2_1 and L_digitata_M_contig31595_2_1 and L_digitata_M_contig35134_2_1 and L_digitata_M_contig84494_1_1 and L_digitata_M_contig43923_1_1 and L_digitata_M_contig57908_1_1 and L_digitata_M_contig46360_1_1 and L_digitata_M_contig29157_2_1 and L_digitata_M_contig29157_1_1 and L_digitata_M_contig52390_1_1 and L_digitata_M_contig8924_1_4 and L_digitata_M_contig73032_1_1 and L_digitata_M_contig51521_1_1 and L_digitata_M_contig6941_2_2) or (L_digitata_M_contig55011_1_1 and L_digitata_M_contig25464_1_1 and L_digitata_M_contig72689_1_1 and L_digitata_M_contig6941_1_1 and L_digitata_M_contig7130_1_1) or (L_digitata_M_contig8924_1_4) or (L_digitata_M_contig8157_4_1) or (L_digitata_M_contig71370_1_1) or (L_digitata_M_contig42120_1_1) or (L_digitata_M_contig72689_1_1) or (L_digitata_M_contig31314_1_1) or (L_digitata_M_contig52445_1_1) or (L_digitata_M_contig94032_1_1) or (L_digitata_M_contig46360_1_1) or (L_digitata_M_contig139302_1_1 and L_digitata_M_contig117930_1_1) or (L_digitata_M_contig126858_1_1) or (L_digitata_M_contig14734_6_1) or (L_digitata_M_contig50759_2_1 and L_digitata_M_contig52390_1_1) or (L_digitata_M_contig103478_1_1) or (L_digitata_M_contig148700_1_1).
- hydrogencarbonate + a [biotin carboxyl-carrier-protein dimer]-N6-biotinyl-L-lysine + ATP -> phosphate + a [carboxyl-carrier protein dimer]-N6-carboxybiotinyl-L-lysine + ADP + H+ in the cytosol. biotin carboxylase, encoded by (L_digitata_M_contig17635_2_1 and L_digitata_M_contig83381_1_1) or (L_digitata_M_contig75203_1_1 and L_digitata_M_contig88356_1_1) or (L_digitata_M_contig35375_1_1) or (L_digitata_M_contig4116_1_2 and L_digitata_M_contig29157_2_1) or (L_digitata_M_contig7130_1_1) or (L_digitata_M_contig16293_1_1) or (L_digitata_M_contig46360_1_1 and L_digitata_M_contig30842_1_1) or (L_digitata_M_contig83381_1_1) or (L_digitata_M_contig17635_2_1) or (L_digitata_M_contig84494_1_1) or (L_digitata_M_contig8157_4_1) or (L_digitata_M_contig52390_1_1) or (L_digitata_M_contig29157_2_1) or (L_digitata_M_contig42120_1_1) or (L_digitata_M_contig72689_1_1) or (L_digitata_M_contig6941_2_2) or (L_digitata_M_contig25464_1_1) or (L_digitata_M_contig50759_2_1) or (L_digitata_M_contig6941_1_1) or (L_digitata_M_contig93624_1_1) or (L_digitata_M_contig4116_1_2) or (L_digitata_M_contig72689_1_1 and L_digitata_M_contig55011_1_1 and L_digitata_M_contig25464_1_1 and L_digitata_M_contig7130_1_1) or (L_digitata_M_contig34739_1_1 and L_digitata_M_contig17206_1_1 and L_digitata_M_contig32487_1_1) or (L_digitata_M_contig88356_1_1) or (L_digitata_M_contig8061_1_1) or (L_digitata_M_contig94032_1_1) or (L_digitata_M_contig46360_1_1) or (L_digitata_M_contig8924_1_4) or (L_digitata_M_contig72689_1_1 and L_digitata_M_contig55011_1_1) or (L_digitata_M_contig52445_1_1) or (L_digitata_M_contig16293_2_1) or (L_digitata_M_contig8924_1_4 and L_digitata_M_contig46360_1_1 and L_digitata_M_contig30842_1_1 and L_digitata_M_contig42120_1_1 and L_digitata_M_contig52445_1_1 and L_digitata_M_contig94032_1_1) or (L_digitata_M_contig75203_1_1 and L_digitata_M_contig88356_1_1 and L_digitata_M_contig98604_1_1) or (L_digitata_M_contig46360_1_1 and L_digitata_M_contig52445_1_1 and L_digitata_M_contig30842_1_1) or (L_digitata_M_contig83609_2_1) or (L_digitata_M_contig50759_2_1 and L_digitata_M_contig52390_1_1) or (L_digitata_M_contig52220_1_1 and L_digitata_M_contig16293_2_1 and L_digitata_M_contig8061_1_1 and L_digitata_M_contig68083_1_1 and L_digitata_M_contig4116_1_2 and L_digitata_M_contig31595_1_1 and L_digitata_M_contig30842_1_1 and L_digitata_M_contig42120_1_1 and L_digitata_M_contig76845_1_1 and L_digitata_M_contig52445_1_1 and L_digitata_M_contig16293_1_1 and L_digitata_M_contig94032_1_1 and L_digitata_M_contig50759_2_1 and L_digitata_M_contig31595_2_1 and L_digitata_M_contig35134_2_1 and L_digitata_M_contig84494_1_1 and L_digitata_M_contig43923_1_1 and L_digitata_M_contig57908_1_1 and L_digitata_M_contig46360_1_1 and L_digitata_M_contig29157_2_1 and L_digitata_M_contig29157_1_1 and L_digitata_M_contig52390_1_1 and L_digitata_M_contig8924_1_4 and L_digitata_M_contig73032_1_1 and L_digitata_M_contig51521_1_1 and L_digitata_M_contig6941_2_2) or (L_digitata_M_contig55011_1_1 and L_digitata_M_contig25464_1_1 and L_digitata_M_contig72689_1_1 and L_digitata_M_contig6941_1_1 and L_digitata_M_contig7130_1_1) or (L_digitata_M_contig75203_1_1) or (L_digitata_M_contig133899_1_1 and L_digitata_M_contig122795_1_1) or (L_digitata_M_contig103988_1_1 and L_digitata_M_contig47157_1_1) or (L_digitata_M_contig29157_1_1) or (L_digitata_M_contig34551_2_1 and L_digitata_M_contig43431_1_2 and L_digitata_M_contig34551_1_1) or (L_digitata_M_contig30842_1_1) or (L_digitata_M_contig140180_1_1) or (L_digitata_M_contig41324_6_1) or (L_digitata_M_contig56134_1_2) or (L_digitata_M_contig120122_1_1) or (L_digitata_M_contig104155_1_1).
- hydrogencarbonate + H+ <-> CO2 + H2O in the cytosol. Carbonic acid hydro-lyase, encoded by (L_digitata_M_contig22410_1_1 and L_digitata_M_contig39265_1_1 and L_digitata_M_contig7943_1_1 and L_digitata_M_contig19256_2_1 and L_digitata_M_contig31259_1_1) or (L_digitata_M_contig63608_1_1) or (L_digitata_M_contig9030_1_1) or (L_digitata_M_contig25980_1_1) or (L_digitata_M_contig6368_1_1 and L_digitata_M_contig204_1_1 and L_digitata_M_contig1214_1_1) or (L_digitata_M_contig119906_1_1) or (L_digitata_M_contig52363_1_1) or (L_digitata_M_contig22410_1_1 and L_digitata_M_contig19256_2_1 and L_digitata_M_contig39265_1_1) or (L_digitata_M_contig6368_1_1 and L_digitata_M_contig22410_1_1 and L_digitata_M_contig204_1_1 and L_digitata_M_contig39265_1_1 and L_digitata_M_contig697_1_1 and L_digitata_M_contig1214_1_1 and L_digitata_M_contig7943_1_1 and L_digitata_M_contig25980_1_1 and L_digitata_M_contig119906_1_1 and L_digitata_M_contig19256_2_1 and L_digitata_M_contig31259_1_1) or (L_digitata_M_contig52556_1_1) or (L_digitata_M_contig6368_1_1 and L_digitata_M_contig22410_1_1 and L_digitata_M_contig204_1_1 and L_digitata_M_contig39265_1_1 and L_digitata_M_contig697_1_1 and L_digitata_M_contig1214_1_1 and L_digitata_M_contig7943_1_1 and L_digitata_M_contig25980_1_1 and L_digitata_M_contig19256_2_1 and L_digitata_M_contig31259_1_1) or (L_digitata_M_contig9030_1_1 and L_digitata_M_contig63608_1_1) or (L_digitata_M_contig129014_1_1).

Subsystem: glyoxylate assimilation